reactive oxygen species degradation

Organism: Zea mays CML52
Source: MaizeGDB_E2P2_CML52 E2P2 pathway table (computationally predicted pathway/genome database)

Identifier: DETOX1-PWY-1
Synonyms: removal of superoxide radicals
Pathway class: Reactive Oxygen Species Degradation
Sub-pathways: superoxide radicals degradation
Evidence in the reference record: computational

Reactions in order:
[superoxide radicals degradation]
1. 2 superoxide + 2 H+ => hydrogen peroxide + dioxygen (EC 1.15.1.1; SUPEROX-DISMUT-RXN; location: periplasm (sensu Gram-negative Bacteria), cytosol)
   enzyme: superoxide dismutase, encoded by Zm00019ab009480, Zm00019ab017010, Zm00019ab038300, Zm00019ab260130, Zm00019ab273290, Zm00019ab317790, Zm00019ab334470, Zm00019ab364830, Zm00019ab366290, Zm00019ab381130, Zm00019ab398410
2. 2 hydrogen peroxide => 2 H2O + dioxygen (EC 1.11.1.6, 1.11.1.21; CATAL-RXN; location: periplasm (sensu Gram-negative Bacteria), cytosol)
   no enzyme is linked to this step in the database
3. hydrogen peroxide + Fe2+ => hydroxyl radical + OH- + Fe3+ (RXN-12540; spontaneous)
   follows step 1
4. 2 glutathione + hydrogen peroxide => glutathione disulfide + 2 H2O (EC 1.11.1.9; GLUTATHIONE-PEROXIDASE-RXN)
   enzyme: glutathione peroxidase, encoded by Zm00019ab016410, Zm00019ab072070, Zm00019ab176530, Zm00019ab380820, Zm00019ab415560, Zm00019ab442550
   follows step 1

Genes (17): Zm00019ab009480, Zm00019ab017010, Zm00019ab038300, Zm00019ab260130, Zm00019ab273290, Zm00019ab317790, Zm00019ab334470, Zm00019ab364830, Zm00019ab366290, Zm00019ab381130, Zm00019ab398410, Zm00019ab016410, Zm00019ab072070, Zm00019ab176530, Zm00019ab380820, Zm00019ab415560, Zm00019ab442550
